Organism: Frigoriglobus tundricola PL17, genome GCF_013128195.2 (Planctomycetota); 10 of 11 orthologous groups of one pathway present.

- IlvA, Threonine deaminase (COG1171; EC 4.3.1.19): FTUN_RS07775 (WP_171470258.1, 318 aa)
  L-threonine = 2-oxobutanoate + NH4(+)
- IlvB, Acetolactate synthase large subunit (COG0028; EC 2.2.1.6): FTUN_RS02990 (WP_171469420.1, 584 aa), FTUN_RS07745 (WP_171470252.1, 187 aa), FTUN_RS19680 (WP_171472340.1, 588 aa), FTUN_RS19950 (WP_171472390.1, 630 aa)
  2 pyruvate + H(+) = (2S)-2-acetolactate + CO2
- IlvH, Acetolactate synthase small subunit (COG0440; EC 2.2.1.6): FTUN_RS20970 (WP_171472563.1, 168 aa)
  2 pyruvate + H(+) = (2S)-2-acetolactate + CO2
- IlvC, Ketol-acid reductoisomerase (COG0059; EC 1.1.1.86): FTUN_RS38830 (WP_171475656.1, 349 aa)
  (1) (2R)-2,3-dihydroxy-3-methylbutanoate + NADP(+) = (2S)-2-acetolactate + NADPH + H(+). (2) (2R,3R)-2,3-dihydroxy-3-methylpentanoate + NADP(+) = (S)-2-ethyl-2-hydroxy-3-oxobutanoate + NADPH + H(+)
- IlvD, Dihydroxyacid dehydratase (COG0129; EC 4.2.1.9): FTUN_RS01695 (WP_171469193.1, 560 aa), FTUN_RS24480 (WP_171473173.1, 652 aa)
  (2R)-2,3-dihydroxy-3-methylbutanoate = 3-methyl-2-oxobutanoate + H2O
- LeuA, Isopropylmalate synthase (COG0119; EC 2.3.3.13): FTUN_RS04410 (WP_171469667.1, 528 aa), FTUN_RS37895 (WP_171475487.1, 534 aa)
  3-methyl-2-oxobutanoate + acetyl-CoA + H2O = (2S)-2-isopropylmalate + CoA + H(+)
- LeuC, 3-isopropylmalate dehydratase large subunit (COG0065; EC 4.2.1.33): FTUN_RS17520 (WP_171471963.1, 435 aa)
  (2R,3S)-3-isopropylmalate = (2S)-2-isopropylmalate
- LeuD, 3-isopropylmalate dehydratase small subunit (COG0066; EC 4.2.1.33): FTUN_RS18535 (WP_171472144.1, 189 aa)
  (2R,3S)-3-isopropylmalate = (2S)-2-isopropylmalate
- IlvE, Branched-chain amino acid aminotransferase (COG0115; EC 2.6.1.42): FTUN_RS06920 (WP_171470116.1, 288 aa), FTUN_RS17715 (WP_171471996.1, 308 aa), FTUN_RS25470 (WP_171473345.1, 282 aa)
  L-leucine + 2-oxoglutarate = 4-methyl-2-oxopentanoate + L-glutamate
- AspB, Alanine aminotransferase (COG0436; EC 2.6.1.2): FTUN_RS16425 (WP_171471764.1, 448 aa), FTUN_RS23390 (WP_171472979.1, 413 aa), FTUN_RS31380 (WP_171474357.1, 398 aa), FTUN_RS32270 (WP_171474518.1, 451 aa), FTUN_RS33245 (WP_227254568.1, 370 aa), FTUN_RS37550 (WP_171475431.1, 764 aa), FTUN_RS39335 (WP_171475749.1, 387 aa)
  L-alanine + 2-oxoglutarate = pyruvate + L-glutamate
Not found in this genome: TyrB (COG1448)

Pathway or system: Isoleucine, leucine, valine biosynthesis.
